L-methionine biosynthesis via de novo pathway in Desulfobaculum bizertense DSM 18034

Class: Amino-acid biosynthesis. Proteins placed by automatic annotation (unreviewed entries).

Sub-pathway: L-homoserine from L-aspartate
Step 1 of 3: aspartate kinase (EC 2.7.2.4). Genes: SAMN02745702_01541 (A0A1T4W3J1)
  L-aspartate + ATP = 4-phospho-L-aspartate + ADP [RHEA:23776]
Step 2 of 3: aspartate-semialdehyde dehydrogenase (EC 1.2.1.11). Genes: asd (SAMN02745702_00643, A0A1T4VP49)
  L-aspartate 4-semialdehyde + phosphate + NADP(+) = 4-phospho-L-aspartate + NADPH + H(+) [RHEA:24284]
Step 3 of 3: homoserine dehydrogenase (EC 1.1.1.3). Genes: SAMN02745702_00486 (A0A1T4VJP0)
  L-homoserine + NADP(+) = L-aspartate 4-semialdehyde + NADPH + H(+) [RHEA:15761]

Sub-pathway: L-methionine from L-homocysteine (MetH route)
Step 1 of 1: methionine synthase (EC 2.1.1.13). Genes: SAMN02745702_01682 (A0A1T4W6I9)
  (6S)-5-methyl-5,6,7,8-tetrahydrofolate + L-homocysteine = (6S)-5,6,7,8-tetrahydrofolate + L-methionine [RHEA:11172]
